Tricarboxylic acid cycle in Marinimicrobium koreense

Class: Carbohydrate metabolism. Proteins placed by automatic annotation (unreviewed entries).

Sub-pathway: isocitrate from oxaloacetate
Step 1 of 2: citrate synthase (unknown stereospecificity) (EC 2.3.3.16); citrate (Si)-synthase (EC 2.3.3.1). Genes: EDC38_1077 (A0A3N1NYJ4)
  oxaloacetate + acetyl-CoA + H2O = citrate + CoA + H(+) [RHEA:16845]
Step 2 of 2: aconitate hydratase (EC 4.2.1.3). Genes: EDC38_0281 (A0A3N1P4D3)
  citrate = D-threo-isocitrate [RHEA:10336]
Step 2 of 2: aconitate hydratase (EC 4.2.1.3); 2-methylisocitrate dehydratase (EC 4.2.1.99). Genes: EDC38_0859 (A0A3N1NY65)
  citrate = D-threo-isocitrate [RHEA:10336]
  (2S,3R)-3-hydroxybutane-1,2,3-tricarboxylate = 2-methyl-cis-aconitate + H2O [RHEA:17941]

Sub-pathway: succinate from succinyl-CoA (ligase route)
Step 1 of 1: succinate--CoA ligase (ADP-forming) (EC 6.2.1.5); succinate--CoA ligase (GDP-forming) (EC 6.2.1.4). Genes: sucD (EDC38_1068, A0A3N1NNR2), sucC (EDC38_1069, A0A3N1NWE2)
  succinate + ATP + CoA = succinyl-CoA + ADP + phosphate [RHEA:17661]
  GTP + succinate + CoA = succinyl-CoA + GDP + phosphate [RHEA:22120]

Sub-pathway: fumarate from succinate (eukaryal route)
Step 1 of 1: succinate dehydrogenase (EC 1.3.5.1). Genes: EDC38_1074 (A0A3N1NYU5)
  a quinone + succinate = fumarate + a quinol [RHEA:40523]

Sub-pathway: (S)-malate from fumarate
Step 1 of 1: fumarate hydratase (EC 4.2.1.2). Genes: fumC (EDC38_0683, A0A3N1NW64)
  (S)-malate = fumarate + H2O [RHEA:12460]

Not placed at a step:
Other members. Genes: EDC38_1075 (A0A3N1NXB8)
